Regulon: Thhalv10000129m.g targets
Species: Eutrema salsugineum
Database: PlantRegMap
Method: promoter scan with the factor's binding motif, no further support

Genes with the motif in their promoter (150):
Thhalv10000204m.g, Thhalv10000432m.g, Thhalv10000443m.g, Thhalv10000507m.g, Thhalv10000551m.g, Thhalv10000564m.g, Thhalv10000586m.g, Thhalv10000595m.g, Thhalv10000640m.g, Thhalv10000770m.g, Thhalv10000813m.g, Thhalv10001400m.g, Thhalv10001437m.g, Thhalv10001465m.g, Thhalv10001507m.g, Thhalv10001826m.g, Thhalv10002163m.g, Thhalv10002351m.g, Thhalv10002726m.g, Thhalv10002775m.g, Thhalv10003117m.g, Thhalv10003124m.g, Thhalv10003211m.g, Thhalv10003380m.g, Thhalv10003384m.g,
Thhalv10003582m.g, Thhalv10003943m.g, Thhalv10004056m.g, Thhalv10004076m.g, Thhalv10004190m.g, Thhalv10004654m.g, Thhalv10004807m.g, Thhalv10005293m.g, Thhalv10005615m.g, Thhalv10005668m.g, Thhalv10006075m.g, Thhalv10006320m.g, Thhalv10006337m.g, Thhalv10006381m.g, Thhalv10006592m.g, Thhalv10006618m.g, Thhalv10006774m.g, Thhalv10006939m.g, Thhalv10007005m.g, Thhalv10007179m.g, Thhalv10007434m.g, Thhalv10007670m.g, Thhalv10007686m.g, Thhalv10007715m.g, Thhalv10007756m.g,
Thhalv10008043m.g, Thhalv10008395m.g, Thhalv10008997m.g, Thhalv10009689m.g, Thhalv10009832m.g, Thhalv10009872m.g, Thhalv10010045m.g, Thhalv10010347m.g, Thhalv10010627m.g, Thhalv10010628m.g, Thhalv10010904m.g, Thhalv10011060m.g, Thhalv10011294m.g, Thhalv10011316m.g, Thhalv10011757m.g, Thhalv10011961m.g, Thhalv10012382m.g, Thhalv10012882m.g, Thhalv10013340m.g, Thhalv10013470m.g, Thhalv10013630m.g, Thhalv10014055m.g, Thhalv10014092m.g, Thhalv10014138m.g, Thhalv10014175m.g,
Thhalv10014567m.g, Thhalv10015385m.g, Thhalv10015635m.g, Thhalv10015649m.g, Thhalv10015854m.g, Thhalv10016248m.g, Thhalv10016264m.g, Thhalv10017298m.g, Thhalv10017536m.g, Thhalv10017556m.g, Thhalv10017671m.g, Thhalv10017693m.g, Thhalv10017756m.g, Thhalv10017769m.g, Thhalv10017826m.g, Thhalv10017896m.g, Thhalv10017912m.g, Thhalv10017932m.g, Thhalv10017946m.g, Thhalv10018244m.g, Thhalv10018248m.g, Thhalv10018269m.g, Thhalv10018349m.g, Thhalv10018543m.g, Thhalv10018560m.g,
Thhalv10018585m.g, Thhalv10018733m.g, Thhalv10019037m.g, Thhalv10019225m.g, Thhalv10019569m.g, Thhalv10019570m.g, Thhalv10019643m.g, Thhalv10019757m.g, Thhalv10019809m.g, Thhalv10020141m.g, Thhalv10020241m.g, Thhalv10020444m.g, Thhalv10020710m.g, Thhalv10020998m.g, Thhalv10021060m.g, Thhalv10021105m.g, Thhalv10021779m.g, Thhalv10021825m.g, Thhalv10022468m.g, Thhalv10022862m.g, Thhalv10023053m.g, Thhalv10023159m.g, Thhalv10023172m.g, Thhalv10023343m.g, Thhalv10023387m.g,
Thhalv10023958m.g, Thhalv10023998m.g, Thhalv10024069m.g, Thhalv10024171m.g, Thhalv10024346m.g, Thhalv10024445m.g, Thhalv10024775m.g, Thhalv10025126m.g, Thhalv10025241m.g, Thhalv10025576m.g, Thhalv10025651m.g, Thhalv10026304m.g, Thhalv10026813m.g, Thhalv10026817m.g, Thhalv10027237m.g, Thhalv10027806m.g, Thhalv10027938m.g, Thhalv10028205m.g, Thhalv10028230m.g, Thhalv10028554m.g, Thhalv10028580m.g, Thhalv10028632m.g, Thhalv10028760m.g, Thhalv10029010m.g, Thhalv10029253m.g
